Organism: Beta vulgaris
Source: MapMan bin assignment (PLAZA 5.0)

Genes assigned to this bin (1):
- EL10Ac3g05039

MapMan bin: Multi-process regulation > TOR (Target Of Rapamycin) signalling > protein kinase (YAK1)
Identifier: 27.10.3
Parent bin: Multi-process regulation > TOR (Target Of Rapamycin) signalling
